NADH dehydrogenase in Crocosphaera subtropica ATCC 51142

Genome GCF_000017845.1 (Cyanobacteriota); 14 of 15 orthologous groups present.

- NuoB, NADH:ubiquinone oxidoreductase 20 kD subunit (chain B) or related Fe-S oxidoreductase (COG0377; EC 7.1.1.2): CCE_RS08335 (WP_009545578.1, 247 aa)
- NuoD, NADH:ubiquinone oxidoreductase 49 kD subunit (chain D) (COG0649; EC 7.1.1.2): CCE_RS22190 (WP_009543241.1, 394 aa)
- NuoK, NADH:ubiquinone oxidoreductase subunit 11 or 4L (chain K) (COG0713; EC 7.1.1.2): CCE_RS10535 (WP_198019428.1, 101 aa)
- NuoA, NADH:ubiquinone oxidoreductase subunit 3 (chain A) (COG0838; EC 7.1.1.2): CCE_RS08340 (WP_008275059.1, 120 aa)
- NuoJ, NADH:ubiquinone oxidoreductase subunit 6 (chain J) (COG0839; EC 7.1.1.2): CCE_RS10540 (WP_009546969.1, 208 aa)
- NuoC, NADH:ubiquinone oxidoreductase 27 kD subunit (chain C) (COG0852; EC 7.1.1.2): CCE_RS08330 (WP_009545577.1, 178 aa)
- NuoH, NADH:ubiquinone oxidoreductase subunit 1 (chain H) (COG1005; EC 7.1.1.2): CCE_RS10550 (WP_009546971.1, 372 aa)
- NuoN, NADH:ubiquinone oxidoreductase subunit 2 (chain N) (COG1007; EC 7.1.1.2): CCE_RS05580 (WP_009544006.1, 521 aa)
- NuoM, NADH:ubiquinone oxidoreductase subunit 4 (chain M) (COG1008; EC 7.1.1.2): CCE_RS02900 (WP_009546682.1, 500 aa), CCE_RS07990 (WP_009544488.1, 565 aa), CCE_RS08000 (WP_009544490.1, 507 aa), CCE_RS16635 (WP_009545311.1, 533 aa), CCE_RS20250 (WP_009543637.1, 526 aa)
- NuoL, Membrane H+-translocase/NADH:ubiquinone oxidoreductase subunit 5 (chain L)/Multisubunit Na+/H+ antiporter, MnhA subunit (COG1009; EC 7.1.1.2): CCE_RS02895 (WP_009546681.1, 612 aa), CCE_RS07995 (WP_009544489.1, 631 aa), CCE_RS10860 (WP_009545005.1, 682 aa)
- NuoG, NADH dehydrogenase/NADH:ubiquinone oxidoreductase 75 kD subunit (chain G) (COG1034; EC 7.1.1.2): CCE_RS10970 (WP_009544984.1, 238 aa), CCE_RS15875 (WP_009545467.1, 79 aa)
- NuoI, Formate hydrogenlyase subunit 6/NADH:ubiquinone oxidoreductase 23 kD subunit (chain I) (COG1143; EC 7.1.1.2): CCE_RS04625 (WP_009547128.1, 134 aa), CCE_RS10545 (WP_009546970.1, 196 aa), CCE_RS21285 (WP_009543426.1, 75 aa)
- NuoF, NADH:ubiquinone oxidoreductase, NADH-binding 51 kD subunit (chain F) (COG1894; EC 7.1.1.2): CCE_RS10975 (WP_009544983.1, 535 aa)
- NuoE, NADH:ubiquinone oxidoreductase 24 kD subunit (chain E) (COG1905; EC 7.1.1.2): CCE_RS02555 (WP_009546614.1, 94 aa), CCE_RS02620 (WP_009546628.1, 198 aa), CCE_RS10975 (WP_009544983.1, 535 aa), CCE_RS10980 (WP_009544982.1, 173 aa)
Not found in this genome: NDUFA12 (COG3761)
